A KEGG organism pathway
Organism: Aquipluma nitroreducens (Prokaryotes > Bacteria > Bacteroidota > Aquipluma)
Projected from a reference pathway through KEGG orthologs, so not all of it need apply to this organism.

Reaction sequence 1
1. Acetyl-[acyl-carrier protein] + Malonyl-[acyl-carrier protein] => Acetoacetyl-[acp]. Acetyl-[acyl-carrier protein] + Malonyl-[acyl-carrier protein] <=> Acetoacetyl-[acp] + CO2 + Acyl-carrier protein (R04355, EC 2.3.1.179). Catalysed by 3-oxoacyl-[acyl-carrier-protein] synthase II: AQPE_1530, AQPE_2395.
2. Acetoacetyl-[acp] <=> (3R)-3-Hydroxybutanoyl-[acyl-carrier protein]. (3R)-3-Hydroxybutanoyl-[acyl-carrier protein] + NADP+ <=> Acetoacetyl-[acp] + NADPH + H+ (R04533, EC 1.1.1.100). Catalysed by 3-oxoacyl-[acyl-carrier protein] reductase: AQPE_4985.
3. (3R)-3-Hydroxybutanoyl-[acyl-carrier protein] <=> But-2-enoyl-[acyl-carrier protein]. (3R)-3-Hydroxybutanoyl-[acyl-carrier protein] <=> But-2-enoyl-[acyl-carrier protein] + H2O (R04428, EC 4.2.1.59). Catalysed by UDP-3-O-[3-hydroxymyristoyl] N-acetylglucosamine deacetylase / 3-hydroxyacyl-[acyl-carrier-protein] dehydratase: AQPE_1819.
4. But-2-enoyl-[acyl-carrier protein] <=> Butyryl-[acp]. Butyryl-[acp] + NAD+ <=> But-2-enoyl-[acyl-carrier protein] + NADH + H+ (R04429, EC 1.3.1.9). Catalysed by enoyl-[acyl-carrier protein] reductase I: AQPE_3590; enoyl-[acyl-carrier protein] reductase II: AQPE_0784. Alternatively: Butyryl-[acp] + NADP+ <=> But-2-enoyl-[acyl-carrier protein] + NADPH + H+ (R04430, EC 1.3.1.10). Catalysed by enoyl-[acyl-carrier protein] reductase I: AQPE_3590.
5. Butyryl-[acp] + Malonyl-[acyl-carrier protein] => 3-Oxohexanoyl-[acp]. Butyryl-[acp] + Malonyl-[acyl-carrier protein] <=> 3-Oxohexanoyl-[acp] + CO2 + Acyl-carrier protein (R04952, EC 2.3.1.179). Catalysed by 3-oxoacyl-[acyl-carrier-protein] synthase II: AQPE_1530, AQPE_2395.
6. 3-Oxohexanoyl-[acp] <=> (3R)-3-Hydroxyhexanoyl-[acyl-carrier protein]. (3R)-3-Hydroxyhexanoyl-[acyl-carrier protein] + NADP+ <=> 3-Oxohexanoyl-[acp] + NADPH + H+ (R04953, EC 1.1.1.100). Catalysed by 3-oxoacyl-[acyl-carrier protein] reductase: AQPE_4985.
7. (3R)-3-Hydroxyhexanoyl-[acyl-carrier protein] <=> trans-Hex-2-enoyl-[acp]. (3R)-3-Hydroxyhexanoyl-[acyl-carrier protein] <=> trans-Hex-2-enoyl-[acp] + H2O (R04954, EC 4.2.1.59). Catalysed by UDP-3-O-[3-hydroxymyristoyl] N-acetylglucosamine deacetylase / 3-hydroxyacyl-[acyl-carrier-protein] dehydratase: AQPE_1819.
8. trans-Hex-2-enoyl-[acp] <=> Hexanoyl-[acp]. Hexanoyl-[acp] + NAD+ <=> trans-Hex-2-enoyl-[acp] + NADH + H+ (R04955, EC 1.3.1.9). Catalysed by enoyl-[acyl-carrier protein] reductase I: AQPE_3590; enoyl-[acyl-carrier protein] reductase II: AQPE_0784. Alternatively: Hexanoyl-[acp] + NADP+ <=> trans-Hex-2-enoyl-[acp] + NADPH + H+ (R04956, EC 1.3.1.10). Catalysed by enoyl-[acyl-carrier protein] reductase I: AQPE_3590.
9. Hexanoyl-[acp] + Malonyl-[acyl-carrier protein] => 3-Oxooctanoyl-[acp]. Hexanoyl-[acp] + Malonyl-[acyl-carrier protein] <=> 3-Oxooctanoyl-[acp] + CO2 + Acyl-carrier protein (R04957, EC 2.3.1.179). Catalysed by 3-oxoacyl-[acyl-carrier-protein] synthase II: AQPE_1530, AQPE_2395.
10. 3-Oxooctanoyl-[acp] <=> (3R)-3-Hydroxyoctanoyl-[acyl-carrier protein]. (3R)-3-Hydroxyoctanoyl-[acyl-carrier protein] + NADP+ <=> 3-Oxooctanoyl-[acp] + NADPH + H+ (R04536, EC 1.1.1.100). Catalysed by 3-oxoacyl-[acyl-carrier protein] reductase: AQPE_4985.
11. (3R)-3-Hydroxyoctanoyl-[acyl-carrier protein] <=> trans-Oct-2-enoyl-[acp]. (3R)-3-Hydroxyoctanoyl-[acyl-carrier protein] <=> trans-Oct-2-enoyl-[acp] + H2O (R04537, EC 4.2.1.59). Catalysed by UDP-3-O-[3-hydroxymyristoyl] N-acetylglucosamine deacetylase / 3-hydroxyacyl-[acyl-carrier-protein] dehydratase: AQPE_1819.
12. trans-Oct-2-enoyl-[acp] <=> Octanoyl-[acp]. Octanoyl-[acp] + NAD+ <=> trans-Oct-2-enoyl-[acp] + NADH + H+ (R04958, EC 1.3.1.9). Catalysed by enoyl-[acyl-carrier protein] reductase I: AQPE_3590; enoyl-[acyl-carrier protein] reductase II: AQPE_0784. Alternatively: Octanoyl-[acp] + NADP+ <=> trans-Oct-2-enoyl-[acp] + NADPH + H+ (R04959, EC 1.3.1.10). Catalysed by enoyl-[acyl-carrier protein] reductase I: AQPE_3590.
13. Octanoyl-[acp] + Malonyl-[acyl-carrier protein] => 3-Oxodecanoyl-[acp]. Octanoyl-[acp] + Malonyl-[acyl-carrier protein] <=> 3-Oxodecanoyl-[acp] + CO2 + Acyl-carrier protein (R04960, EC 2.3.1.179). Catalysed by 3-oxoacyl-[acyl-carrier-protein] synthase II: AQPE_1530, AQPE_2395.
14. 3-Oxodecanoyl-[acp] <=> (3R)-3-Hydroxydecanoyl-[acyl-carrier protein]. (3R)-3-Hydroxydecanoyl-[acyl-carrier protein] + NADP+ <=> 3-Oxodecanoyl-[acp] + NADPH (R04534, EC 1.1.1.100). Catalysed by 3-oxoacyl-[acyl-carrier protein] reductase: AQPE_4985.
15. (3R)-3-Hydroxydecanoyl-[acyl-carrier protein] <=> trans-Dec-2-enoyl-[acp]. (3R)-3-Hydroxydecanoyl-[acyl-carrier protein] <=> trans-Dec-2-enoyl-[acp] + H2O (R04535, EC 4.2.1.59). Catalysed by UDP-3-O-[3-hydroxymyristoyl] N-acetylglucosamine deacetylase / 3-hydroxyacyl-[acyl-carrier-protein] dehydratase: AQPE_1819.
16. trans-Dec-2-enoyl-[acp] <=> Decanoyl-[acp]. Decanoyl-[acp] + NAD+ <=> trans-Dec-2-enoyl-[acp] + NADH + H+ (R04961, EC 1.3.1.9). Catalysed by enoyl-[acyl-carrier protein] reductase I: AQPE_3590; enoyl-[acyl-carrier protein] reductase II: AQPE_0784. Alternatively: Decanoyl-[acp] + NADP+ <=> trans-Dec-2-enoyl-[acp] + NADPH + H+ (R04962, EC 1.3.1.10). Catalysed by enoyl-[acyl-carrier protein] reductase I: AQPE_3590.
17. Decanoyl-[acp] + Malonyl-[acyl-carrier protein] => 3-Oxododecanoyl-[acp]. Decanoyl-[acp] + Malonyl-[acyl-carrier protein] <=> 3-Oxododecanoyl-[acp] + CO2 + Acyl-carrier protein (R04963, EC 2.3.1.179). Catalysed by 3-oxoacyl-[acyl-carrier-protein] synthase II: AQPE_1530, AQPE_2395.
18. 3-Oxododecanoyl-[acp] <=> (3R)-3-Hydroxydodecanoyl-[acyl-carrier protein]. (3R)-3-Hydroxydodecanoyl-[acyl-carrier protein] + NADP+ <=> 3-Oxododecanoyl-[acp] + NADPH + H+ (R04964, EC 1.1.1.100). Catalysed by 3-oxoacyl-[acyl-carrier protein] reductase: AQPE_4985.
19. (3R)-3-Hydroxydodecanoyl-[acyl-carrier protein] <=> trans-Dodec-2-enoyl-[acp]. (3R)-3-Hydroxydodecanoyl-[acyl-carrier protein] <=> trans-Dodec-2-enoyl-[acp] + H2O (R04965, EC 4.2.1.59). Catalysed by UDP-3-O-[3-hydroxymyristoyl] N-acetylglucosamine deacetylase / 3-hydroxyacyl-[acyl-carrier-protein] dehydratase: AQPE_1819.
20. trans-Dodec-2-enoyl-[acp] <=> Dodecanoyl-[acyl-carrier protein]. Dodecanoyl-[acyl-carrier protein] + NAD+ <=> trans-Dodec-2-enoyl-[acp] + NADH + H+ (R04724, EC 1.3.1.9). Catalysed by enoyl-[acyl-carrier protein] reductase I: AQPE_3590; enoyl-[acyl-carrier protein] reductase II: AQPE_0784. Alternatively: Dodecanoyl-[acyl-carrier protein] + NADP+ <=> trans-Dodec-2-enoyl-[acp] + NADPH + H+ (R04725, EC 1.3.1.10). Catalysed by enoyl-[acyl-carrier protein] reductase I: AQPE_3590.
21. Dodecanoyl-[acyl-carrier protein] + Malonyl-[acyl-carrier protein] => 3-Oxotetradecanoyl-[acp]. Dodecanoyl-[acyl-carrier protein] + Malonyl-[acyl-carrier protein] <=> 3-Oxotetradecanoyl-[acp] + CO2 + Acyl-carrier protein (R04726, EC 2.3.1.179). Catalysed by 3-oxoacyl-[acyl-carrier-protein] synthase II: AQPE_1530, AQPE_2395.
22. 3-Oxotetradecanoyl-[acp] <=> (3R)-3-Hydroxytetradecanoyl-[acyl-carrier protein]. (3R)-3-Hydroxytetradecanoyl-[acyl-carrier protein] + NADP+ <=> 3-Oxotetradecanoyl-[acp] + NADPH + H+ (R04566, EC 1.1.1.100). Catalysed by 3-oxoacyl-[acyl-carrier protein] reductase: AQPE_4985.
23. (3R)-3-Hydroxytetradecanoyl-[acyl-carrier protein] <=> trans-Tetradec-2-enoyl-[acp]. (3R)-3-Hydroxytetradecanoyl-[acyl-carrier protein] <=> trans-Tetradec-2-enoyl-[acp] + H2O (R04568, EC 4.2.1.59). Catalysed by UDP-3-O-[3-hydroxymyristoyl] N-acetylglucosamine deacetylase / 3-hydroxyacyl-[acyl-carrier-protein] dehydratase: AQPE_1819.
24. trans-Tetradec-2-enoyl-[acp] <=> Tetradecanoyl-[acp]. Tetradecanoyl-[acp] + NAD+ <=> trans-Tetradec-2-enoyl-[acp] + NADH + H+ (R04966, EC 1.3.1.9). Catalysed by enoyl-[acyl-carrier protein] reductase I: AQPE_3590; enoyl-[acyl-carrier protein] reductase II: AQPE_0784. Alternatively: Tetradecanoyl-[acp] + NADP+ <=> trans-Tetradec-2-enoyl-[acp] + NADPH + H+ (R04967, EC 1.3.1.10). Catalysed by enoyl-[acyl-carrier protein] reductase I: AQPE_3590.
25. Tetradecanoyl-[acp] + Malonyl-[acyl-carrier protein] => 3-Oxohexadecanoyl-[acp]. Tetradecanoyl-[acp] + Malonyl-[acyl-carrier protein] <=> 3-Oxohexadecanoyl-[acp] + CO2 + Acyl-carrier protein (R04968, EC 2.3.1.179). Catalysed by 3-oxoacyl-[acyl-carrier-protein] synthase II: AQPE_1530, AQPE_2395.
26. 3-Oxohexadecanoyl-[acp] <=> (3R)-3-Hydroxypalmitoyl-[acyl-carrier protein]. (3R)-3-Hydroxypalmitoyl-[acyl-carrier protein] + NADP+ <=> 3-Oxohexadecanoyl-[acp] + NADPH + H+ (R04543, EC 1.1.1.100). Catalysed by 3-oxoacyl-[acyl-carrier protein] reductase: AQPE_4985.
27. (3R)-3-Hydroxypalmitoyl-[acyl-carrier protein] <=> trans-Hexadec-2-enoyl-[acp]. (3R)-3-Hydroxypalmitoyl-[acyl-carrier protein] <=> trans-Hexadec-2-enoyl-[acp] + H2O (R04544, EC 4.2.1.59). Catalysed by UDP-3-O-[3-hydroxymyristoyl] N-acetylglucosamine deacetylase / 3-hydroxyacyl-[acyl-carrier-protein] dehydratase: AQPE_1819.
28. trans-Hexadec-2-enoyl-[acp] <=> Hexadecanoyl-[acp]. Hexadecanoyl-[acp] + NAD+ <=> trans-Hexadec-2-enoyl-[acp] + NADH + H+ (R04969, EC 1.3.1.9). Catalysed by enoyl-[acyl-carrier protein] reductase I: AQPE_3590; enoyl-[acyl-carrier protein] reductase II: AQPE_0784. Alternatively: Hexadecanoyl-[acp] + NADP+ <=> trans-Hexadec-2-enoyl-[acp] + NADPH + H+ (R04970, EC 1.3.1.10). Catalysed by enoyl-[acyl-carrier protein] reductase I: AQPE_3590.

Reaction sequence 2 (genes listed for only part of it)
1. Acetyl-CoA <=> Malonyl-CoA. ATP + Acetyl-CoA + HCO3- <=> ADP + Orthophosphate + Malonyl-CoA (R00742, EC 6.4.1.2). Catalysed by acetyl-CoA carboxylase, biotin carboxylase subunit: AQPE_5071.
2. Malonyl-CoA => Malonyl-[acyl-carrier protein]. Malonyl-CoA + Acyl-carrier protein <=> CoA + Malonyl-[acyl-carrier protein] (R01626, EC 2.3.1.39). Catalysed by [acyl-carrier-protein] S-malonyltransferase: AQPE_4693.
3. From the substrate of step 1: Acetyl-CoA => Acetyl-[acyl-carrier protein]. Reaction R01624. No gene is listed for this step.
4. Acetyl-[acyl-carrier protein] + Malonyl-[acyl-carrier protein] => Acetoacetyl-[acp]. Reaction R04355 (AQPE_1530, AQPE_2395), as in step 1 of reaction sequence 1.
* Alternative to steps 3-4: Acetyl-CoA + Malonyl-[acyl-carrier protein] => Acetoacetyl-[acp]. Acetyl-CoA + Malonyl-[acyl-carrier protein] <=> Acetoacetyl-[acp] + CoA + CO2 (R10707, EC 2.3.1.180). Catalysed by 3-oxoacyl-[acyl-carrier-protein] synthase III: AQPE_2237, AQPE_2881.

Further reactions
* Hexadecanoic acid => Palmitoyl-CoA. ATP + Hexadecanoic acid + CoA <=> AMP + Palmitoyl-CoA + Diphosphate (R01280, EC 6.2.1.3). Catalysed by long-chain-fatty-acid---CoA ligase: AQPE_2399, AQPE_2599, AQPE_3296, AQPE_3399, AQPE_4146, AQPE_4939.
* Acyl-[acyl-carrier protein] + Malonyl-[acyl-carrier protein] => 3-Oxoacyl-[acyl-carrier protein]. Acyl-[acyl-carrier protein] + Malonyl-[acyl-carrier protein] <=> 3-Oxoacyl-[acyl-carrier protein] + CO2 + Acyl-carrier protein (R02768, EC 2.3.1.179). Catalysed by 3-oxoacyl-[acyl-carrier-protein] synthase II: AQPE_1530, AQPE_2395.
* 3-Oxoacyl-[acyl-carrier protein] <=> (3R)-3-Hydroxyacyl-[acyl-carrier protein]. (3R)-3-Hydroxyacyl-[acyl-carrier protein] + NADP+ <=> 3-Oxoacyl-[acyl-carrier protein] + NADPH + H+ (R02767, EC 1.1.1.100). Catalysed by 3-oxoacyl-[acyl-carrier protein] reductase: AQPE_4985.
* (3R)-3-Hydroxyacyl-[acyl-carrier protein] <=> trans-2,3-Dehydroacyl-[acyl-carrier protein]. (3R)-3-Hydroxyacyl-[acyl-carrier protein] <=> trans-2,3-Dehydroacyl-[acyl-carrier protein] + H2O (R10208, EC 4.2.1.59). Catalysed by UDP-3-O-[3-hydroxymyristoyl] N-acetylglucosamine deacetylase / 3-hydroxyacyl-[acyl-carrier-protein] dehydratase: AQPE_1819.
* trans-2,3-Dehydroacyl-[acyl-carrier protein] <=> Acyl-[acyl-carrier protein]. Acyl-[acyl-carrier protein] + NAD+ <=> trans-2,3-Dehydroacyl-[acyl-carrier protein] + NADH + H+ (R01403, EC 1.3.1.9). Catalysed by enoyl-[acyl-carrier protein] reductase I: AQPE_3590; enoyl-[acyl-carrier protein] reductase II: AQPE_0784.
* trans-2,3-Dehydroacyl-[acyl-carrier protein] <=> Acyl-[acyl-carrier protein]. Acyl-[acyl-carrier protein] + NADP+ <=> trans-2,3-Dehydroacyl-[acyl-carrier protein] + NADPH + H+ (R01404, EC 1.3.1.10). Catalysed by enoyl-[acyl-carrier protein] reductase I: AQPE_3590.
* Hexadecanoyl-[acp] + Malonyl-[acyl-carrier protein] => 3-Oxostearoyl-[acp]. Hexadecanoyl-[acp] + Malonyl-[acyl-carrier protein] <=> 3-Oxostearoyl-[acp] + Acyl-carrier protein + CO2 (R07762, EC 2.3.1.179). Catalysed by 3-oxoacyl-[acyl-carrier-protein] synthase II: AQPE_1530, AQPE_2395.
* 3-Oxostearoyl-[acp] <=> (3R)-3-Hydroxyoctadecanoyl-[acyl-carrier protein]. 3-Oxostearoyl-[acp] + NADPH + H+ <=> (3R)-3-Hydroxyoctadecanoyl-[acyl-carrier protein] + NADP+ (R07763, EC 1.1.1.100). Catalysed by 3-oxoacyl-[acyl-carrier protein] reductase: AQPE_4985.
* (2E)-Octadecenoyl-[acp] <=> Octadecanoyl-[acyl-carrier protein]. (2E)-Octadecenoyl-[acp] + NADH + H+ <=> Octadecanoyl-[acyl-carrier protein] + NAD+ (R07765, EC 1.3.1.9). Catalysed by enoyl-[acyl-carrier protein] reductase I: AQPE_3590; enoyl-[acyl-carrier protein] reductase II: AQPE_0784.
* Long-chain fatty acid => Long-chain acyl-CoA. ATP + Long-chain fatty acid + CoA <=> AMP + Diphosphate + Long-chain acyl-CoA (R00390, EC 6.2.1.3). Catalysed by long-chain-fatty-acid---CoA ligase: AQPE_2399, AQPE_2599, AQPE_3296, AQPE_3399, AQPE_4146, AQPE_4939.

Name of this pathway: Fatty acid biosynthesis - Aquipluma nitroreducens
KEGG pathway anf00061
Class: Metabolism > Lipid metabolism

Modules complete in this genome
* beta-Oxidation, acyl-CoA synthesis (M00086)
* Fatty acid biosynthesis, elongation (M00083)
